GZMH: predicted functional interactions
Reactome functional interaction network. Organism: Homo sapiens.

GZMH has a predicted functional interaction (classifier score) with CD2 (0.89), FASLG (0.89), GZMA (0.94), GZMB (0.94), GZMK (0.94), GZMM (0.91), IFNG (0.89), NKG7 (0.91), PRF1 (0.92), PRSS8 (0.92).